Fatty acid biosynthesis in Gluconacetobacter asukensis

Class: Lipid metabolism. Proteins placed by automatic annotation (unreviewed entries).

Member: enoyl-[acyl-carrier-protein] reductase (NADH) (EC 1.3.1.9). Genes: fabI (HLH35_01995, A0A7W4IXK6)
  a 2,3-saturated acyl-[ACP] + NAD(+) = a (2E)-enoyl-[ACP] + NADH + H(+) [RHEA:10240]
Member: beta-ketoacyl-[acyl-carrier-protein] synthase III (EC 2.3.1.180). Genes: fabH (HLH35_17805, A0A7W4J3C1)
  malonyl-[ACP] + acetyl-CoA + H(+) = 3-oxobutanoyl-[ACP] + CO2 + CoA [RHEA:12080]
Member: 3-oxoacyl-[acyl-carrier-protein] reductase (EC 1.1.1.100). Genes: fabG (HLH35_09290, A0A7W4J0E7)
  a (3R)-hydroxyacyl-[ACP] + NADP(+) = a 3-oxoacyl-[ACP] + NADPH + H(+) [RHEA:17397]
Member: beta-ketoacyl-[acyl-carrier-protein] synthase I (EC 2.3.1.41); beta-ketoacyl-[acyl-carrier-protein] synthase II (EC 2.3.1.179). Genes: fabF (HLH35_09300, A0A7W4J086)
  a fatty acyl-[ACP] + malonyl-[ACP] + H(+) = a 3-oxoacyl-[ACP] + holo-[ACP] + CO2 [RHEA:22836]
  (9Z)-hexadecenoyl-[ACP] + malonyl-[ACP] + H(+) = 3-oxo-(11Z)-octadecenoyl-[ACP] + holo-[ACP] + CO2 [RHEA:55040]
Other members. Genes: accB (HLH35_05805, A0A7W4IZ16), acpP (HLH35_09295, A0A7W4J0M3), HLH35_03035 (A0A7W4P0V9), HLH35_17285 (A0A7W4P3C7)
